Organism: Triticum dicoccoides
Source: MapMan bin assignment (PLAZA 5.0)

Genes assigned to this bin (8):
TRIDC6BG050140, LOC119317642, TRIDC2BG000350, LOC119354607, TRIDC2AG000610, TRIDC1BG026130, TRIDC1AG021390, LOC119363686

MapMan bin: RNA biosynthesis > transcriptional regulation > transcription factor (ARID)
Identifier: 15.5.25
Parent bin: RNA biosynthesis > transcriptional regulation
